A KEGG organism pathway
Organism: Xanthomonas rydalmerensis (Prokaryotes > Bacteria > other Gammaproteobacteria > Xanthomonas)
The steps and any description are KEGG's general ones. This genome's genes are matched to them by orthology.
Only part of this genome's gene assignments is listed here.

## Reaction sequence 1 (genes listed for only part of it)
1. D-Glyceraldehyde 3-phosphate + Pyruvate <=> 1-Deoxy-D-xylulose 5-phosphate. Pyruvate + D-Glyceraldehyde 3-phosphate <=> 1-Deoxy-D-xylulose 5-phosphate + CO2 (R05636, EC 2.2.1.7). Catalysed by 1-deoxy-D-xylulose-5-phosphate synthase: dxs (QN244_08220).
2. 1-Deoxy-D-xylulose 5-phosphate => 2-C-Methyl-D-erythritol 4-phosphate. Reaction R05688.
3. 2-C-Methyl-D-erythritol 4-phosphate => 4-(Cytidine 5'-diphospho)-2-C-methyl-D-erythritol. 2-C-Methyl-D-erythritol 4-phosphate + CTP <=> 4-(Cytidine 5'-diphospho)-2-C-methyl-D-erythritol + Diphosphate (R05633, EC 2.7.7.60). Catalysed by 2-C-methyl-D-erythritol 4-phosphate cytidylyltransferase: ispD (QN244_12085).
4. 4-(Cytidine 5'-diphospho)-2-C-methyl-D-erythritol => 2-Phospho-4-(cytidine 5'-diphospho)-2-C-methyl-D-erythritol. 4-(Cytidine 5'-diphospho)-2-C-methyl-D-erythritol + ATP <=> 2-Phospho-4-(cytidine 5'-diphospho)-2-C-methyl-D-erythritol + ADP (R05634, EC 2.7.1.148). Catalysed by 4-diphosphocytidyl-2-C-methyl-D-erythritol kinase: ispE (QN244_16900).
5. 2-Phospho-4-(cytidine 5'-diphospho)-2-C-methyl-D-erythritol => 2-C-Methyl-D-erythritol 2,4-cyclodiphosphate. 2-Phospho-4-(cytidine 5'-diphospho)-2-C-methyl-D-erythritol <=> 2-C-Methyl-D-erythritol 2,4-cyclodiphosphate + CMP (R05637, EC 4.6.1.12). Catalysed by 2-C-methyl-D-erythritol 2,4-cyclodiphosphate synthase: ispF (QN244_12075).
6. 2-C-Methyl-D-erythritol 2,4-cyclodiphosphate => 1-Hydroxy-2-methyl-2-butenyl 4-diphosphate. 2-C-Methyl-D-erythritol 2,4-cyclodiphosphate + 2 Reduced ferredoxin <=> 1-Hydroxy-2-methyl-2-butenyl 4-diphosphate + H2O + 2 Oxidized ferredoxin (R08689, EC 1.17.7.1). Catalysed by (E)-4-hydroxy-3-methylbut-2-enyl-diphosphate synthase: ispG (QN244_11450). Alternatively: 1-Hydroxy-2-methyl-2-butenyl 4-diphosphate + H2O + Oxidized flavodoxin <=> 2-C-Methyl-D-erythritol 2,4-cyclodiphosphate + Reduced flavodoxin (R10859, EC 1.17.7.3). Catalysed by (E)-4-hydroxy-3-methylbut-2-enyl-diphosphate synthase: ispG.
7. 1-Hydroxy-2-methyl-2-butenyl 4-diphosphate => Isopentenyl diphosphate. 1-Hydroxy-2-methyl-2-butenyl 4-diphosphate + 2 Reduced ferredoxin + 2 H+ <=> Isopentenyl diphosphate + 2 Oxidized ferredoxin + H2O (R05884, EC 1.17.7.4). Catalysed by 4-hydroxy-3-methylbut-2-en-1-yl diphosphate reductase: ispH (QN244_15300).
8. Isopentenyl diphosphate <=> Dimethylallyl diphosphate. Reaction R01123.

## Further reactions
  Acetyl-CoA <=> Acetoacetyl-CoA. 2 Acetyl-CoA <=> CoA + Acetoacetyl-CoA (R00238, EC 2.3.1.9). Catalysed by acetyl-CoA C-acetyltransferase: QN244_00980.
  1-Hydroxy-2-methyl-2-butenyl 4-diphosphate => Dimethylallyl diphosphate. Dimethylallyl diphosphate + 2 Oxidized ferredoxin + H2O <=> 1-Hydroxy-2-methyl-2-butenyl 4-diphosphate + 2 Reduced ferredoxin + 2 H+ (R08210, EC 1.17.7.4). Catalysed by 4-hydroxy-3-methylbut-2-en-1-yl diphosphate reductase: ispH.
  trans,trans-Farnesyl diphosphate => di-trans,poly-cis-Undecaprenyl diphosphate. trans,trans-Farnesyl diphosphate + 8 Isopentenyl diphosphate <=> di-trans,poly-cis-Undecaprenyl diphosphate + 8 Diphosphate (R06447, EC 2.5.1.31). Catalysed by undecaprenyl diphosphate synthase: uppS (QN244_07180).

Name of this pathway: Terpenoid backbone biosynthesis - Xanthomonas rydalmerensis
KEGG pathway xry00900
Class: Metabolism > Metabolism of terpenoids and polyketides

Terpenoids, also known as isoprenoids, are a large class of natural products consisting of isoprene (C5) units. There are two biosynthetic pathways, the mevalonate pathway and the non-mevalonate pathway or the MEP/DOXP pathway, for the terpenoid building blocks: isopentenyl diphosphate (IPP) and dimethylallyl diphosphate (DMAPP). The action of prenyltransferases then generates higher-order building blocks: geranyl diphosphate (GPP), farsenyl diphosphate (FPP), and geranylgeranyl diphosphate (GGPP), which are the precursors of monoterpenoids (C10), sesquiterpenoids (C15), and diterpenoids (C20), respectively. Condensation of these building blocks gives rise to the precursors of sterols (C30) and carotenoids (C40). The MEP/DOXP pathway is absent in higher animals and fungi, but in green plants the MEP/DOXP and mevalonate pathways co-exist in separate cellular compartments. The MEP/DOXP pathway, operating in the plastids, is responsible for the formation of essential oil monoterpenes and linalyl acetate, some sesquiterpenes, diterpenes, and carotenoids and phytol. The mevalonate pathway, operating in the cytosol, gives rise to triterpenes, sterols, and most sesquiterpenes.
